PpGpp biosynthesis in Mycolicibacterium poriferae

Class: Purine metabolism. Proteins placed by automatic annotation (unreviewed entries).

Sub-pathway: ppGpp from GTP
Step 1 of 2: GTP diphosphokinase (EC 2.7.6.5). Genes: relA (MPOR_28920, A0A6N4V8D8)
  GTP + ATP = guanosine 3'-diphosphate 5'-triphosphate + AMP [RHEA:22088]
